D-glucarate degradation in [Pantoea] beijingensis

Class: Carbohydrate acid metabolism. Proteins placed by automatic annotation (unreviewed entries).

Sub-pathway: 2,5-dioxopentanoate from D-glucarate
Step 1 of 2: glucarate dehydratase (EC 4.2.1.40). Genes: gudD (ED28_12145, A0A443ICX2)
  D-glucarate = 5-dehydro-4-deoxy-D-glucarate + H2O [RHEA:14573]
